Phospholipid biosynthesis in Methylotenera versatilis 301

Genome GCF_000093025.1 (Betaproteobacteria); 7 of 8 orthologous groups present.

- PlsC, 1-acyl-sn-glycerol-3-phosphate acyltransferase (COG0204; EC 2.3.1.51): M301_RS02535 (WP_013147190.1, 281 aa), M301_RS10840 (WP_013148823.1, 234 aa), M301_RS11725 (WP_013148998.1, 279 aa), M301_RS11855 (WP_013149023.1, 201 aa), M301_RS13315 (WP_013149305.1, 710 aa)
- CdsA, CDP-diglyceride synthetase (COG0575; EC 2.7.7.41): M301_RS06710 (WP_013148014.1, 275 aa)
- Cls, Phosphatidylserine/phosphatidylglycerophosphate/cardiolipin synthase (COG1502; EC 2.7.8.8): M301_RS01280 (WP_013146949.1, 498 aa), M301_RS05055 (WP_041359359.1, 465 aa), M301_RS09305 (WP_013148519.1, 466 aa), M301_RS09890 (WP_013148635.1, 392 aa)
- Psd, Phosphatidylserine decarboxylase (COG0688; EC 4.1.1.65): M301_RS03225 (WP_013147328.1, 284 aa)
- PgsA, Phosphatidylglycerophosphate synthase (COG0558; EC 2.7.8.5): M301_RS03675 (WP_013147412.1, 198 aa), M301_RS11020 (WP_041360117.1, 207 aa)
- PgpA, Phosphatidylglycerophosphatase A (COG1267; EC 3.1.3.27): M301_RS10980 (WP_013148852.1, 165 aa)
- PgpB, Membrane-associated phospholipid phosphatase (COG0671; EC 3.1.3.27): M301_RS01345 (WP_013146962.1, 178 aa)
Not found in this genome: PlsB (COG2937)
